A KEGG organism pathway
Organism: Corynebacterium sanguinis (Prokaryotes > Bacteria > Actinomycetota > Corynebacterium)
Projected from a reference pathway through KEGG orthologs, so not all of it need apply to this organism.

## Reactions
  Catechol => 2-Hydroxymuconate semialdehyde. Catechol + Oxygen <=> 2-Hydroxymuconate semialdehyde (R00816, EC 1.13.11.2). Catalysed by catechol 2,3-dioxygenase: E3227_08990.
  2-Carboxy-2,5-dihydro-5-oxofuran-2-acetate <=> 2-Oxo-2,3-dihydrofuran-5-acetate. 2-Carboxy-2,5-dihydro-5-oxofuran-2-acetate <=> 2-Oxo-2,3-dihydrofuran-5-acetate + CO2 (R03470, EC 4.1.1.44). Catalysed by 4-carboxymuconolactone decarboxylase: E3227_10020.
  3-Hydroxypimeloyl-CoA => 3-Oxopimeloyl-CoA. 3-Hydroxypimeloyl-CoA + NAD+ <=> 3-Oxopimeloyl-CoA + NADH + H+ (R05305, EC 1.1.1.35). Catalysed by 3-hydroxyacyl-CoA dehydrogenase: E3227_06540.
  Glutaryl-CoA => Crotonoyl-CoA. Glutaryl-CoA + Electron-transferring flavoprotein <=> Crotonoyl-CoA + Reduced electron-transferring flavoprotein + CO2 (R02488, EC 1.3.8.6). Catalysed by glutaryl-CoA dehydrogenase: E3227_00365, E3227_03610, E3227_04220, E3227_06545, E3227_06555, E3227_06560.
  Crotonoyl-CoA => (S)-3-Hydroxybutanoyl-CoA. (S)-3-Hydroxybutanoyl-CoA <=> Crotonoyl-CoA + H2O (R03026, EC 4.2.1.17). Catalysed by enoyl-CoA hydratase: E3227_00370.
  (S)-3-Hydroxybutanoyl-CoA => Acetoacetyl-CoA. (S)-3-Hydroxybutanoyl-CoA + NADP+ <=> Acetoacetyl-CoA + NADPH + H+ (R01976, EC 1.1.1.157). Catalysed by 3-hydroxybutyryl-CoA dehydrogenase: E3227_04420, E3227_10035.
  Acetoacetyl-CoA => Acetyl-CoA. 2 Acetyl-CoA <=> CoA + Acetoacetyl-CoA (R00238, EC 2.3.1.9). Catalysed by acetyl-CoA C-acetyltransferase: E3227_00375, E3227_06535, E3227_07350.
  3-Sulfocatechol => 2-Hydroxymuconate. 3-Sulfocatechol + Oxygen + H2O <=> 2-Hydroxymuconate + Sulfite (R07795, EC 1.13.11.2). Catalysed by catechol 2,3-dioxygenase: E3227_08990.

Name of this pathway: Benzoate degradation - Corynebacterium sanguinis
KEGG pathway csan00362
Class: Metabolism > Xenobiotics biodegradation and metabolism
